Betaine biosynthesis via choline pathway in Lachnellula willkommii

Class: Amine and polyamine biosynthesis. Proteins placed by automatic annotation (unreviewed entries).

Sub-pathway: betaine aldehyde from choline (monooxygenase route)
Step 1 of 1: choline monooxygenase (EC 1.14.15.7). Genes: yeaW (LAWI1_G006413, A0A559MA13)
  choline + 2 reduced [2Fe-2S]-[ferredoxin] + O2 + 2 H(+) = betaine aldehyde hydrate + 2 oxidized [2Fe-2S]-[ferredoxin] + H2O [RHEA:17769]
